One subsystem of EMBL GEMs Bacillus hemicellulosilyticus JCM 9152, a genome-scale metabolic model of Bacillus hemicellulosilyticus JCM 9152: 3 reactions and 1 gene.
The model file names no subsystems; reactions are grouped by the subsystem or pathway that their identifiers have in BiGG, VMH, KEGG or MetaCyc, so a group may be only a fragment of its pathway.

1. Quinon:iron(III) oxidoreductase
   2 Fe3+ [extracellular space] + Ubiquinol [cytosol] => 2 Fe2+ [extracellular space] + 2 H+ [extracellular space] + Ubiquinone [cytosol]

2. Ferredoxin NADPH linked hydrogenase
   2 H2 + NADP+ + Ferredoxin (oxidized form 4:2) <=> 3 H+ + NADPH + Ferredoxin (reduced form 4:2)  (cytosol)

3. NADH dehydrogenase
   3 H+ [cytosol] + NADH [cytosol] + Ubiquinone [cytosol] => NAD+ [cytosol] + 2 H+ [extracellular space] + Ubiquinol [cytosol]
   Genes: WP_035341880.1

Subsystem: Energy Metabolism